Organism: Cenchrus purpureus
Source: MapMan bin assignment (PLAZA 5.0)

Genes assigned to this bin (21):
GWHGAORA002026, GWHGAORA002072, GWHGAORA002285, GWHGAORA012413, GWHGAORA012414, GWHGAORA012418, GWHGAORA015590, GWHGAORA016224, GWHGAORA017078, GWHGAORA025707, GWHGAORA025708, GWHGAORA025761, GWHGAORA025763, GWHGAORA033140, GWHGAORA036500, GWHGAORA041830, GWHGAORA042032, GWHGAORA053331, GWHGAORA058566, GWHGAORA058570, GWHGAORA061183

MapMan bin: Cell wall organisation > lignin > monolignol biosynthesis > cinnamoyl-CoA reductase (CCR)
Identifier: 21.6.1.5
Parent bin: Cell wall organisation > lignin > monolignol biosynthesis
